Glycerophospholipid metabolism in Aedoeadaptatus ivorii
Subsystem of 54006.4 (emmamglass/ProbioticsAndWomensHealth), a genome-scale metabolic model of Aedoeadaptatus ivorii. It holds 12 reactions and 10 genes.
The model file names no subsystems; reactions are grouped by the subsystem or pathway that their identifiers have in BiGG, VMH, KEGG or MetaCyc, so a group may be only a fragment of its pathway.
Gene identifiers with a prefix, such as lkm:EFP84_03570, appear to be sequence matches in KEGG and can belong to other species.

reaction | equation | compartment | EC | gene rule | PMID
rxn06090_c: Phsophatidyl-L-serine carboxy-lyase | ps_BS + H+ <-> Phosphatidylethanolamine + CO2 | cytosol | 4.1.1.65 | lkm:EFP84_03570 or lwl:FHG68_12300 | -
rxn02450_c: L-2-Lysophosphatidylethanolamine aldehydohydrolase | L-1-Lysophosphatidylethanolamine + H2O <-> Glycerophosphoethanolamine + Carboxylic acid + H+ | cytosol | 3.1.1.5 | gai:IMCC3135_25225 | -
rxn06375_c: 1-Acyl-sn-glycero-3-phosphoethanolamine aldehydohydrolase | L-2-Lysophosphatidylethanolamine + H2O <-> Carboxylic acid + H+ + Glycerophosphoethanolamine | cytosol | 3.1.1.5 | gai:IMCC3135_25225 | -
rxn15666_c: 2-Lysophosphatidylcholine Acylhydrolase | 2-Lysolecithin + H2O <-> Carboxylic acid + H+ + Glycerophosphocholine | cytosol | 3.1.1.5 | gai:IMCC3135_25225 | -
rxn15365_c: 2-Acyl-sn-glycero-3-phosphocholine acylhydrolase | 3-Lysolecithin + H2O <-> Glycerophosphocholine + Fatty acid + H+ | cytosol | 3.1.1.5 | gai:IMCC3135_25225 | -
rxn06043_c: CTP:phosphatidate cytidyltransferase | CTP + 1,2-diacyl-sn-glycerol 3-phosphate <-> CDP-diacylglycerol + PPi | cytosol | 2.7.7.41 | piv:NCTC13079_00795 | -
rxn06045_c: CDPdiacylglycerol:sn-glycerol-3-phosphate 3-phosphatidyltransferase | Glycerol-3-phosphate + CDP-diacylglycerol <-> CMP + H+ + Phosphatidylglycerophosphate | cytosol | 2.7.8.5 | piv:NCTC13079_00812 | -
rxn06080_c: Phosphatidylglycerophosphate phosphohydrolase | Phosphatidylglycerophosphate + H2O <-> Phosphatidylglycerol + Phosphate | cytosol | 3.1.3.27 | pib:BBD41_25135 or bpu:BPUM_1917 | -
rxn07267_c: cardiolipin synthase | 2 Phosphatidylglycerol <-> Cardiolipin + Glycerol | cytosol | 2.7.8.- | piv:NCTC13079_00157 or anr:Ana3638_18280 | -
rxn37873_c: 1.1.1.8-RXN | Glycerol-3-phosphate + NAD <-> NADH + H+ + Glycerone-phosphate | cytosol | 1.1.1.8, 1.1.1.94 | piv:NCTC13079_00715 | -
rxn31786_c: Glycerol-3-Phosphate Dehydrogenase (Nad(P)+)-(Nadp) | NADP + Glycerol-3-phosphate <-> NADPH + H+ + Glycerone-phosphate | cytosol | 1.1.1.94 | piv:NCTC13079_00715 | -
rxn00621_c: CTP:sn-glycerol-3-phosphate cytidylyltransferase | CTP + Glycerol-3-phosphate <-> PPi + CDPglycerol | cytosol | 2.7.7.39 | - | -

Genes: lkm:EFP84_03570, lwl:FHG68_12300, gai:IMCC3135_25225, pib:BBD41_25135, bpu:BPUM_1917, piv:NCTC13079_00795, piv:NCTC13079_00157, anr:Ana3638_18280, piv:NCTC13079_00715, piv:NCTC13079_00812